# Cysteine and methionine metabolism - Blautia luti
KEGG pathway blui00270
Organism: Blautia luti (Prokaryotes > Bacteria > Clostridia > Blautia)
The steps and any description are KEGG's general ones. This genome's genes are matched to them by orthology.
Only part of this genome's gene assignments is listed here.
Class: Metabolism > Amino acid metabolism

Cysteine and methionine are sulfur-containing amino acids. Cysteine is synthesized from serine through different pathways in different organism groups. In bacteria and plants, cysteine is converted from serine (via acetylserine) by transfer of hydrogen sulfide. In animals, methionine-derived homocysteine is used as sulfur source and its condensation product with serine (cystathionine) is converted to cysteine. Cysteine is metabolized to pyruvate in multiple routes. Methionine is an essential amino acid, which animals cannot synthesize. In bacteria and plants, methionine is synthesized from aspartate. S-Adenosylmethionine (SAM), synthesized from methionine and ATP, is a methyl group donor in many important transfer reactions including DNA methylation for regulation of gene expression. SAM may also be used to regenerate methionine in the methionine salvage pathway.

Cysteine biosynthesis, serine => cysteine (module M00021, complete in this genome):
Step 1: L-Serine <=> O-Acetyl-L-serine. L-Serine + Acetyl-CoA <=> O-Acetyl-L-serine + CoA (R00586, EC 2.3.1.30). Catalysed by serine O-acetyltransferase: Blut17040_07050.
Step 2: O-Acetyl-L-serine + Hydrogen sulfide => L-Cysteine. O-Acetyl-L-serine + Hydrogen sulfide <=> L-Cysteine + Acetate (R00897, EC 2.5.1.47). Catalysed by cysteine synthase: cysK (Blut17040_28040).

Methionine biosynthesis, aspartate => homoserine => methionine (module M00017, partly present):
Step 1: L-Aspartate => 4-Phospho-L-aspartate. ATP + L-Aspartate <=> ADP + 4-Phospho-L-aspartate (R00480, EC 2.7.2.4). Catalysed by aspartate kinase: Blut17040_08460, Blut17040_28770.
Step 2: 4-Phospho-L-aspartate => L-Aspartate 4-semialdehyde. L-Aspartate 4-semialdehyde + Orthophosphate + NADP+ <=> 4-Phospho-L-aspartate + NADPH + H+ (R02291, EC 1.2.1.11). Catalysed by aspartate-semialdehyde dehydrogenase: asd (Blut17040_10030).
Step 3: L-Aspartate 4-semialdehyde <=> L-Homoserine. L-Homoserine + NAD+ <=> L-Aspartate 4-semialdehyde + NADH + H+ (R01773, EC 1.1.1.3). Catalysed by homoserine dehydrogenase: Blut17040_23230, Blut17040_28780. Alternatively: L-Homoserine + NADP+ <=> L-Aspartate 4-semialdehyde + NADPH + H+ (R01775, EC 1.1.1.3). Catalysed by homoserine dehydrogenase: Blut17040_23230, Blut17040_28780.
Step 4: L-Homoserine <=> O-Succinyl-L-homoserine. Succinyl-CoA + L-Homoserine <=> CoA + O-Succinyl-L-homoserine (R01777, EC 2.3.1.46). Catalysed by homoserine O-succinyltransferase/O-acetyltransferase: metA (Blut17040_19940).
Step 5: O-Succinyl-L-homoserine => L-Cystathionine. Reaction R03260.
Step 6: From the product of step 3: L-Homoserine => O-Phospho-L-homoserine. Reaction R01771.
Step 7: O-Phospho-L-homoserine => L-Cystathionine. Reaction R13363.
Step 8: L-Cystathionine => L-Homocysteine. L-Cystathionine + H2O <=> L-Homocysteine + Ammonia + Pyruvate (R01286, EC 4.4.1.13). Catalysed by cysteine-S-conjugate beta-lyase: Blut17040_00810.
Step 9: L-Homocysteine => L-Methionine. 5-Methyltetrahydrofolate + L-Homocysteine <=> Tetrahydrofolate + L-Methionine (R00946, EC 2.1.1.13). Catalysed by 5-methyltetrahydrofolate--homocysteine methyltransferase: Blut17040_20370.

Cysteine biosynthesis, methionine => cysteine (module M00609, partly present):
Step 1: L-Methionine => S-Adenosyl-L-methionine. Orthophosphate + Diphosphate + S-Adenosyl-L-methionine <=> ATP + L-Methionine + H2O (R00177, EC 2.5.1.6). Catalysed by S-adenosylmethionine synthetase: metK_1 (Blut17040_00140), metK_2 (Blut17040_14180).
Step 2: S-Adenosyl-L-methionine => S-Adenosyl-L-homocysteine. Reaction R10404.
Step 3: S-Adenosyl-L-homocysteine => S-Ribosyl-L-homocysteine. S-Adenosyl-L-homocysteine + H2O <=> S-Ribosyl-L-homocysteine + Adenine (R00194, EC 3.2.2.9). Catalysed by adenosylhomocysteine nucleosidase: Blut17040_02780.
Step 4: S-Ribosyl-L-homocysteine => L-Homocysteine. S-Ribosyl-L-homocysteine <=> (S)-4,5-Dihydroxypentane-2,3-dione + L-Homocysteine (R01291, EC 4.4.1.21). Catalysed by S-ribosylhomocysteine lyase: Blut17040_11380.
Step 5: L-Homocysteine => L-Cystathionine. Reaction R10305.
Step 6: L-Cystathionine <=> L-Cysteine. Reaction R01001.

Further reactions:
* S-Adenosylmethioninamine => 5'-Methylthioadenosine. S-Adenosylmethioninamine + Putrescine <=> 5'-Methylthioadenosine + Spermidine (R01920, EC 2.5.1.16). Catalysed by spermidine synthase: speE (Blut17040_10340).
* 5'-Methylthioadenosine => 5-Methylthio-D-ribose. 5'-Methylthioadenosine + H2O <=> Adenine + 5-Methylthio-D-ribose (R01401, EC 3.2.2.9). Catalysed by adenosylhomocysteine nucleosidase: Blut17040_02780.
* 5-Methylthio-D-ribose => S-Methyl-5-thio-D-ribose 1-phosphate. ATP + 5-Methylthio-D-ribose <=> ADP + S-Methyl-5-thio-D-ribose 1-phosphate (R04143, EC 2.7.1.100). Catalysed by 5-methylthioribose kinase: mtnK (Blut17040_26990).
* 5'-Methylthioadenosine => S-Methyl-5-thio-D-ribose 1-phosphate. 5'-Methylthioadenosine + Orthophosphate <=> Adenine + S-Methyl-5-thio-D-ribose 1-phosphate (R01402, EC 2.4.2.28). Catalysed by purine-nucleoside/S-methyl-5'-thioadenosine phosphorylase / adenosine deaminase: pgeF (Blut17040_19350).
* S-Methyl-5-thio-D-ribose 1-phosphate <=> S-Methyl-5-thio-D-ribulose 1-phosphate (R04420, EC 5.3.1.23). Catalysed by methylthioribose-1-phosphate isomerase: mtnA (Blut17040_26980).
* Methanethiol => L-Methionine. O-Acetyl-L-homoserine + Methanethiol <=> L-Methionine + Acetate (R00651, EC 2.5.1.49). Catalysed by O-acetylhomoserine (thiol)-lyase: Blut17040_09830, Blut17040_28020.
* L-Homoserine => O-Acetyl-L-homoserine. Acetyl-CoA + L-Homoserine <=> CoA + O-Acetyl-L-homoserine (R01776, EC 2.3.1.31). Catalysed by homoserine O-succinyltransferase/O-acetyltransferase: metA.
* O-Acetyl-L-homoserine => L-Homocysteine. O-Acetyl-L-homoserine + Hydrogen sulfide <=> L-Homocysteine + Acetate (R01287, EC 2.5.1.49). Catalysed by O-acetylhomoserine (thiol)-lyase: Blut17040_09830, Blut17040_28020.
* O-Acetyl-L-homoserine => L-Homocysteine. O-Acetyl-L-homoserine + Thiosulfate + Thioredoxin + H+ <=> L-Homocysteine + Sulfite + Thioredoxin disulfide + Acetate (R02026). Catalysed by O-acetylhomoserine (thiol)-lyase: Blut17040_09830, Blut17040_28020.
* 2-Oxobutanoate <=> (S)-2-Aminobutanoate. (S)-2-Aminobutanoate + 2-Oxoglutarate <=> 2-Oxobutanoate + L-Glutamate (R10991, EC 2.6.1.42). Catalysed by branched-chain amino acid aminotransferase: Blut17040_07190.
* L-Cysteine <=> Pyruvate. L-Cysteine + H2O <=> Hydrogen sulfide + Pyruvate + Ammonia (R00782, EC 4.4.1.13). Catalysed by cysteine-S-conjugate beta-lyase: Blut17040_00810.
* 3-Sulfino-L-alanine => 3-Sulfinylpyruvate. 3-Sulfino-L-alanine + 2-Oxoglutarate <=> 3-Sulfinylpyruvate + L-Glutamate (R02619, EC 2.6.1.1). Catalysed by aspartate aminotransferase: Blut17040_29070.
* Mercaptopyruvate => 3-Mercaptolactate. 3-Mercaptolactate + NAD+ <=> Mercaptopyruvate + NADH + H+ (R03104, EC 1.1.1.27). Catalysed by L-lactate dehydrogenase: Blut17040_18900, Blut17040_18950.
* L-Cysteine <=> Mercaptopyruvate. L-Cysteine + 2-Oxoglutarate <=> Mercaptopyruvate + Glutamate (R00896, EC 2.6.1.1). Catalysed by aspartate aminotransferase: Blut17040_29070.
* L-Cysteate <=> 3-Sulfopyruvate. L-Cysteate + 2-Oxoglutarate <=> 3-Sulfopyruvate + L-Glutamate (R02433, EC 2.6.1.1). Catalysed by aspartate aminotransferase: Blut17040_29070.
* L-Cystine => Thiocysteine. L-Cystine + H2O <=> Pyruvate + Ammonia + Thiocysteine (R02408, EC 4.4.1.13). Catalysed by cysteine-S-conjugate beta-lyase: Blut17040_00810.
* L-Serine => Dehydroalanine. L-Serine <=> Dehydroalanine + H2O (R00590, EC 4.3.1.17). Catalysed by L-serine dehydratase: sdaAB (Blut17040_26470), sdaAA (Blut17040_26480).
* O-Phospho-L-serine <=> 3-Phosphonooxypyruvate. O-Phospho-L-serine + 2-Oxoglutarate <=> 3-Phosphonooxypyruvate + L-Glutamate (R04173, EC 2.6.1.52). Catalysed by phosphoserine aminotransferase: serC (Blut17040_20510).
* 3-Phosphonooxypyruvate <=> 3-Phospho-D-glycerate. 3-Phospho-D-glycerate + NAD+ <=> 3-Phosphonooxypyruvate + NADH + H+ (R01513, EC 1.1.1.95). Catalysed by D-3-phosphoglycerate dehydrogenase / 2-oxoglutarate reductase: Blut17040_20500.
* O-Phospho-L-serine => L-Cysteine. O-Phospho-L-serine + Hydrogen sulfide <=> L-Cysteine + Orthophosphate (R07274, EC 2.5.1.47). Catalysed by cysteine synthase: cysK.

Modules complete in this genome:
* Cysteine biosynthesis, serine => cysteine (M00021)
